UMP biosynthesis via de novo pathway in Limosilactobacillus rudii

Class: Pyrimidine metabolism. Proteins placed by automatic annotation (unreviewed entries).

Sub-pathway: (S)-dihydroorotate from bicarbonate
Step 1 of 3: carbamoyl-phosphate synthase (glutamine-hydrolyzing) (EC 6.3.5.5); glutaminase (EC 3.5.1.2). Genes: carA (H5S09_02255, A0A7W3YMP3)
  hydrogencarbonate + L-glutamine + 2 ATP + H2O = carbamoyl phosphate + L-glutamate + 2 ADP + phosphate + 2 H(+) [RHEA:18633]
  L-glutamine + H2O = L-glutamate + NH4(+) [RHEA:15889]
Step 2 of 3: aspartate carbamoyltransferase (EC 2.1.3.2). Genes: pyrB (H5S09_09100, A0A7W3UM30)
  carbamoyl phosphate + L-aspartate = N-carbamoyl-L-aspartate + phosphate + H(+) [RHEA:20013]
Step 3 of 3: dihydroorotase (EC 3.5.2.3). Genes: pyrC (H5S09_09105, A0A7W3UM39)
  (S)-dihydroorotate + H2O = N-carbamoyl-L-aspartate + H(+) [RHEA:24296]

Sub-pathway: UMP from orotate
Step 1 of 2: orotate phosphoribosyltransferase (EC 2.4.2.10). Genes: pyrE (H5S09_09120, A0A7W3UM33)
  orotidine 5'-phosphate + diphosphate = orotate + 5-phospho-alpha-D-ribose 1-diphosphate [RHEA:10380]
Step 2 of 2: orotidine-5'-phosphate decarboxylase (EC 4.1.1.23). Genes: pyrF (H5S09_09115, A0A7W3UN15)
  orotidine 5'-phosphate + H(+) = UMP + CO2 [RHEA:11596]

Not placed at a step:
Member: dihydroorotate oxidase (fumarate) (EC 1.3.98.1). Genes: pyrD (H5S09_09110, A0A7W3UM52)
  (S)-dihydroorotate + fumarate = orotate + succinate [RHEA:30059]
  (S)-dihydroorotate + A = orotate + AH2 [RHEA:18073]
